Pentose phosphate pathway in Horticoccus luteus

Class: Carbohydrate degradation. Proteins placed by automatic annotation (unreviewed entries).

Sub-pathway: D-glyceraldehyde 3-phosphate and beta-D-fructose 6-phosphate from D-ribose 5-phosphate and D-xylulose 5-phosphate (non-oxidative stage)
Step 2 of 3: transaldolase (EC 2.2.1.2). Genes: tal (K0B96_01520, A0A8F9TWC2)
  D-sedoheptulose 7-phosphate + D-glyceraldehyde 3-phosphate = D-erythrose 4-phosphate + beta-D-fructose 6-phosphate [RHEA:17053]

Sub-pathway: D-ribulose 5-phosphate from D-glucose 6-phosphate (oxidative stage)
Step 1 of 3: glucose-6-phosphate dehydrogenase (NADP(+)) (EC 1.1.1.49); glucose-6-phosphate dehydrogenase [NAD(P)(+)] (EC 1.1.1.363). Genes: zwf (K0B96_16340, A0A8F9XL47), zwf (K0B96_09040, A0A8F9XN23)
  D-glucose 6-phosphate + NADP(+) = 6-phospho-D-glucono-1,5-lactone + NADPH + H(+) [RHEA:15841]
Step 3 of 3: phosphogluconate dehydrogenase (NADP(+)-dependent, decarboxylating) (EC 1.1.1.44). Genes: gndA (K0B96_00310, A0A8F9XLC8)
  6-phospho-D-gluconate + NADP(+) = D-ribulose 5-phosphate + CO2 + NADPH [RHEA:10116]
